EMBL GEMs Gluconobacter oxydans H24, a genome-scale metabolic model of Gluconobacter oxydans H24: subsystems with one or two reactions
The model file names no subsystems; reactions are grouped by the subsystem or pathway that their identifiers have in BiGG, VMH, KEGG or MetaCyc, so a group may be only a fragment of its pathway.

Lipids
1. Acetyl CoA C acyltransferase  decanoyl CoA, EC 2.3.1.16
   Acetyl-CoA + Decanoyl CoA <=> 3-Oxododecanoyl-CoA + CoA  (cytosol)
2. Acyl CoA dehydrogenase  decanoyl CoA, EC 1.1.1, 1.3.99.3
   NAD+ + Decanoyl CoA <=> Trans-Dec-2-enoyl-CoA + H+ + NADH  (cytosol)
   Genes: WP_015072584.1

Propanoate metabolism
1. Acetyl-CoA synthase (propionate), EC 6.2.1.17
   ATP + CoA + Propionate (n-C3:0) => AMP + Propanoyl-CoA + Diphosphate  (cytosol)
   Genes: WP_016738295.1
2. Propionyl-CoA carboxylase, EC 6.4.1.3
   ATP + Bicarbonate + Propanoyl-CoA => ADP + H+ + (S)-Methylmalonyl-CoA + Phosphate  (cytosol)

Nucleotide Metabolism
1. Adenylate kinase (Inorganic triphosphate), EC 2.7.4.3
   AMP + Inorganic triphosphate <=> ADP + Diphosphate  (cytosol)
   Genes: WP_015073597.1
2. CTP synthase  NH3, EC 6.3.4.2
   ATP + Ammonium + UTP => ADP + CTP + 2 H+ + Phosphate  (cytosol)
   Genes: WP_015074107.1

Nucleotides
1. Adenylate kinase (d form)
   DAMP + DATP <=> 2 DADP  (cytosol)
   Genes: WP_015073597.1
2. Sulfate adenylyltransferase, EC 2.7.7.4
   ATP + H+ + Sulfate => Adenosine 5'-phosphosulfate + Diphosphate  (cytosol)
   Genes: WP_015073009.1 and WP_035729485.1

Coenzymes and prosthetic groups
1. 4 amino 5 hydroxymethyl 2 methylpyrimidine synthetase
   5-amino-1-(5-phospho-D-ribosyl)imidazole + H2O => 4-Amino-5-hydroxymethyl-2-methylpyrimidine + Glycolaldehyde + 0.5 O2 + Phosphate  (cytosol)
   Genes: WP_015072367.1

Purine metabolism (De novo)
1. Phosphoribosylaminoimidazole carboxylase  ATP dependent
   5-amino-1-(5-phospho-D-ribosyl)imidazole + ATP + CO2 + H2O => 5-amino-1-(5-phospho-D-ribosyl)imidazole-4-carboxylate + ADP + 2 H+ + Phosphate  (cytosol)
   Genes: WP_007281974.1 and WP_015073992.1

TCA cycle
1. Pyruvate dehydrogenase (dihydrolipoamide dehydrogenase) reversible, EC 1.8.1.4
   NAD+ + Dihydrolipoamide => H+ + NADH + Lipoamide  (cytosol)
2. Oxoglutarate dehydrogenase (lipoamide), EC 1.2.4.2
   2-Oxoglutarate + H+ + Lipoamide <=> CO2 + S Succinyldihydrolipoamide  (cytosol)
   Genes: WP_015073048.1

Glycerolipid metabolism
1. Alcohol dehydrogenase  glycerol  NADP, EC 1.1.1.72
   D-Glyceraldehyde + H+ + NADPH => Glycerol + NADP+  (cytosol)
   Genes: WP_015072395.1 or WP_015074626.1
2. Dihydroxyacetone kinase, EC 2.7.1.29
   ATP + Dihydroxyacetone => ADP + Dihydroxyacetone phosphate + H+  (cytosol)
   Genes: WP_015073800.1

Redox Metabolism
1. Aldehyde dehydrogenase  formaldehyde  NAD, EC 1.2.1.46
   Formaldehyde + H2O + NAD+ => Formate + 2 H+ + NADH  (cytosol)
   Genes: WP_015074188.1

Glycine, serine and threonine metabolism
1. Betaine-aldehyde dehydrogenase, EC 1.2.1.8
   Betaine aldehyde + H2O + NAD+ => Glycine betaine + 2 H+ + NADH  (cytosol)
   Genes: WP_007283198.1

Alternate Carbon and Nitrogen source, Amines and Polyamines Metabolism
1. Betaine-aldehyde dehydrogenase, EC 1.2.1.8
   Betaine aldehyde + H2O + NADP+ => Glycine betaine + 2 H+ + NADPH  (cytosol)
   Genes: WP_007283198.1
2. CHOLINE-SULFATASE-RXN, EC 3.1.6.6
   H2O + Choline sulfate => Choline + H+ + Sulfate  (cytosol)
   Genes: WP_015074503.1

Cellulose Metabolism
1. Cellobiose phosphorylase, EC 2.4.1.20
   Phosphate + Cellobiose <=> D-Glucose 1-phosphate + D-Glucose  (cytosol)
   Genes: WP_015074251.1

Other Amino Acid Metabolism
1. Choline dehydrogenase, EC 1.1.1.1
   Choline + NAD+ => Betaine aldehyde + H+ + NADH  (cytosol)
   Genes: WP_015072587.1
2. D amino acid oxidase, EC 1.4.3.3
   D-Alanine + H2O + O2 => Hydrogen peroxide + Ammonium + Pyruvate  (cytosol)
   Genes: WP_015074294.1 or WP_015074687.1

Putative Transporters
1. Cyanate transport via proton symport
   Cyanate [extracellular space] + H+ [extracellular space] => Cyanate [cytosol] + H+ [cytosol]

Pyrimidine metabolism
1. DCTP deaminase, EC 3.5.4.13
   CTP + H+ + H2O => Ammonium + UTP  (cytosol)
   Genes: WP_007281748.1
2. Thymidylate synthase (FAD dependent), EC 2.1.1.148
   DUMP + H+ + 5,10-Methylenetetrahydrofolate + NADPH => DTMP + NADP+ + 5,6,7,8-Tetrahydrofolate  (cytosol)
   Genes: WP_007283874.1

Secondary transporters
1. 2-dehydro-3-deoxy-D-gluconate transport via proton symport, reversible
   2-Dehydro-3-deoxy-D-gluconate [extracellular space] + H+ [extracellular space] <=> 2-Dehydro-3-deoxy-D-gluconate [cytosol] + H+ [cytosol]
2. D sorbitol transport in via proton symport
   H+ [extracellular space] + D-Sorbitol [extracellular space] => H+ [cytosol] + D-Sorbitol [cytosol]

Purine metabolism
1. Deoxyguanosine kinase, EC 2.7.1.113, 2.7.1.145, 2.7.1.74
   ATP + Deoxyguanosine => ADP + DGMP + H+  (cytosol)
2. Gnnuc, EC 3.2.2.8
   Guanosine + H2O => Guanine + D-Ribose  (cytosol)
   Genes: WP_007284069.1

Folate biosynthesis
1. Dihydroneopterin aldolase
   Dihydroneopterin => Glycolaldehyde + 2 Amino 4 hydroxy 6 hydroxymethyl 7 8 dihydropteridine  (cytosol)
   Genes: WP_016737632.1
2. Dihydropteroate synthase
   4-Aminobenzoate + 2 Amino 4 hydroxy 6 hydroxymethyl 7 8 dihydropteridine => Dihydropteroate + H2O  (cytosol)
   Genes: WP_015072445.1

Riboflavin metabolism
1. GTP cyclohydrolase II
   GTP + 3 H2O => Formate + 2 H+ + Diphosphate + 2 5 Diamino 6 hydroxy 4 5 phosphoribosylamino pyrimidine  (cytosol)
   Genes: WP_015072963.1
2. Diaminohydroxyphosphoribosylaminopyrimidine deaminase
   H+ + H2O + 2 5 Diamino 6 hydroxy 4 5 phosphoribosylamino pyrimidine => 5-Amino-6-(5'-phosphoribosylamino)uracil + Ammonium  (cytosol)

Methane metabolism
1. Formate dehydrogenase, EC 1.2.1.2
   Formate + NAD+ => CO2 + NADH  (cytosol)
   Genes: WP_015072490.1 and WP_015072491.1

Sulfur metabolism
1. FMNH2 dependent monooxygenase
   Reduced FMN + O2 + Taurine => Aminoacetaldehyde + FMN + H+ + H2O + Sulfite  (cytosol)
   Genes: WP_015074489.1

Energy Metabolism
1. Quinon:iron(III) oxidoreductase
   2 Fe3+ [extracellular space] + Ubiquinol [cytosol] => 2 Fe2+ [extracellular space] + 2 H+ [extracellular space] + Ubiquinone [cytosol]

Membrane bioenergetics
1. FMN reductase  NADPH dependent
   FMN + H+ + NADPH => NADP+ + Flavin mononucleotide reduced  (cytosol)
   Genes: WP_015073088.1

Central Metabolism
1. Glycerol-3-phosphate dehydrogenase (FAD), EC 1.1.99.5
   FAD + Glycerol 3-phosphate => Dihydroxyacetone phosphate + FADH2  (cytosol)
   Genes: WP_015074748.1 or WP_015074759.1

Glycolysis
1. GADktpp, EC 1.1.99.3
   FAD [cytosol] + D-Gluconate [periplasm] <=> FADH2 [cytosol] + 2-Dehydro-D-gluconate [periplasm]
   Genes: WP_015072748.1 and WP_016738470.1

Glyoxylate Metabolism
1. Glycolate dehydrogenase (NAD), EC 1.1.1.79
   Glyoxylate + H+ + NADH => Glycolate + NAD+  (cytosol)
   Genes: WP_015074684.1 or WP_016738591.1
2. Glycolate dehydrogenase (NADP), EC 1.1.1.79
   Glyoxylate + H+ + NADPH => Glycolate + NADP+  (cytosol)
   Genes: WP_015074684.1 or WP_016738591.1

Glyoxylate and dicarboxylate metabolism
1. Glycolate oxidase, EC 1.1.3.15
   Glycolate + O2 => Glyoxylate + Hydrogen peroxide  (cytosol)
   Genes: WP_015073955.1
2. Glycine oxidase, EC 1.4.3.19, 1.4.3.3
   Glycine + H2O + O2 => Glyoxylate + Hydrogen peroxide + Ammonium  (cytosol)
   Genes: WP_015074687.1

Calvin cycle/Pentose phosphate pathway
1. Glyoxalase I; Ni-dependent, EC 4.4.1.5
   (R)-S-Lactoylglutathione <=> Reduced glutathione + Methylglyoxal  (cytosol)
   Genes: WP_007282465.1

Glutathione metabolism
1. Glutathione peridoxase, EC 1.11.1.9
   2 Reduced glutathione + Hydrogen peroxide => Oxidized glutathione + 2 H2O  (cytosol)
   Genes: WP_015072166.1

Citrate cycle (TCA cycle)
1. Isocitrate dehydrogenase (NAD), EC 1.1.1.41
   Isocitrate + NAD+ <=> 2-Oxoglutarate + CO2 + NADH  (cytosol)
   Genes: WP_015073257.1

Starch and sucrose metabolism
1. Alpha glucosidase, EC 3.2.1.20
   H2O + Maltose => 2 D-Glucose  (cytosol)
   Genes: WP_007283168.1

Polyprenyl Metabolism
1. 2C-methyl-D-erythritol 2,4 cyclodiphosphate dehydratase
   2-C-methyl-D-erythritol 2,4-cyclodiphosphate + H+ => 1-hydroxy-2-methyl-2-(E)-butenyl 4-diphosphate + H2O  (cytosol)
   Genes: WP_007282057.1

Oxidoreduction of electron transfer metabolites
1. NADH dehydrogenase (ubiquinone-8 & 3.5 protons), EC 1.6.5.3
   4.5 H+ [cytosol] + NADH [cytosol] + Ubiquinone-8 [cytosol] => NAD+ [cytosol] + Ubiquinol-8 [cytosol] + 3.5 H+ [extracellular space]
   Genes: WP_007283621.1 and WP_007283622.1 and WP_007283623.1 and WP_015073502.1 and WP_015073504.1 and WP_015073506.1 and WP_015073507.1 and WP_015073508.1 and WP_015073509.1 and WP_015073510.1 and WP_015073511.1 and WP_015073512.1 and WP_029495782.1
2. Succinyl-coA reductase (NADPH), EC 1.2.1.76
   H+ + NADPH + Succinyl-CoA <=> CoA + NADP+ + Succinic semialdehyde  (cytosol)
   Genes: WP_015073467.1

NAD Metabolism
1. Nicotinate-mononucleotide adenylyltransferase, EC 6.3.5.1
   ATP + Deamino-NAD+ + L-Glutamine + H2O => AMP + L-Glutamate + H+ + NAD+ + Diphosphate  (cytosol)
   Genes: WP_015072822.1

Biomass and maintenance functions
1. Nucleoside-triphosphatase (ATP), EC 3.6.4.9
   ATP + H2O => ADP + H+ + Phosphate  (cytosol)
   Genes: WP_007281755.1 or WP_007282561.1
2. ATP maintenance requirement, EC 3.6.1.15, 3.6.1.3, 3.6.1.5
   ATP + H2O => ADP + H+ + Phosphate  (cytosol)
   Genes: none (spontaneous)

Amino Acid Metabolism
1. Ornithine transacetylase, EC 2.3.1.35
   N2-Acetyl-L-ornithine + L-Glutamate <=> N-Acetyl-L-glutamate + Ornithine  (cytosol)
   Genes: WP_015072343.1 or WP_015073482.1

Photorespiration/Glyoxylate Degredation
1. Oxalate decarboxylase, EC 4.1.1.2
   H+ + Oxalate => CO2 + Formate  (cytosol)
   Genes: WP_007284698.1 or WP_015072484.1

Aromatic Acid Breakdown
1. Phenylacetic acid transport via outer membrane porin
   Phenylacetic acid [extracellular space] <=> Phenylacetic acid [periplasm]
   Genes: WP_007282821.1

Respiration
1. Polyphosphate kinase
   ATP + Diphosphate => ADP + Inorganic triphosphate  (cytosol)
   Genes: WP_007282327.1 or WP_015073369.1
2. Polyphosphate kinase
   ATP + Phosphate => ADP + Diphosphate  (cytosol)
   Genes: WP_015073369.1

Nucleotides and nucleic acids
1. Phosphoribosylformylglycinamidine synthase, EC 6.3.5.3
   ATP + N2-Formyl-N1-(5-phospho-D-ribosyl)glycinamide + L-Glutamine + H2O => ADP + 2-(Formamido)-N1-(5-phospho-D-ribosyl)acetamidine + L-Glutamate + 2 H+ + Phosphate  (cytosol)
   Genes: WP_007281914.1 and WP_015074090.1 and WP_015074091.1
2. Uricase, EC 1.7.3.3
   2 H2O + O2 + Urate => Allantoin + CO2 + Hydrogen peroxide  (cytosol)
   Genes: WP_015073032.1 or WP_016737895.1

Vitamin B6 metabolism
1. Pyridoxine oxidase, EC 1.4.3.5
   O2 + Pyridoxine => Hydrogen peroxide + Pyridoxal  (cytosol)
   Genes: WP_015074826.1

Alternate Carbon source
1. Raffinose hydrolase, EC 3.2.1.26
   H2O + Raffinose => D-Fructose + Melibiose  (periplasm)

Fructose and mannose metabolism
1. D sorbitol dehydrogenase  D fructose producing, EC 1.1.1.15
   NAD+ + D-Sorbitol => D-Fructose + H+ + NADH  (cytosol)
   Genes: WP_015074360.1

Alanine, aspartate and glutamate metabolism
1. Serine-pyruvate aminotransferase, EC 2.6.1.51
   Pyruvate + L-Serine <=> L-Alanine + Hydroxypyruvate  (cytosol)

SUC transport
1. Sucrose transport in via ABC transport
   ATP [cytosol] + H2O [cytosol] + Sucrose [extracellular space] => ADP [cytosol] + H+ [cytosol] + Phosphate [cytosol] + Sucrose [cytosol]

Sulfur Cysteine and methionine metabolism
1. Ferredoxin-sulfite reductase, EC 1.8.7.1
   8 H+ + Sulfite + 6 Reduced ferredoxin => 3 H2O + Hydrogen sulfide + 6 Oxidized ferredoxin  (cytosol)

Cofactor and Prosthetic Group Metabolism
1. Hydrogen peroxide reductase (thioredoxin), EC 1.11.1.16
   Hydrogen peroxide + Reduced thioredoxin => 2 H2O + Oxidized thioredoxin  (cytosol)
   Genes: (WP_007283421.1 and WP_015072353.1) or (WP_015072353.1 and WP_015073151.1)

Tryptophan metabolism
1. Tryptophan transaminase, EC 2.6.1.27
   2-Oxoglutarate + L-Tryptophan <=> L-Glutamate + Indolepyruvate  (cytosol)
   Genes: WP_015074232.1 or WP_016738152.1 or WP_016738301.1 or WP_016738304.1